TRNA-queuosine biosynthesis in Brevibacterium casei S18

Class: tRNA modification. Proteins placed by automatic annotation (unreviewed entries).

Member: tRNA-guanosine(34) preQ1 transglycosylase (EC 2.4.2.29). Genes: tgt (C272_08957, K9AXT0)
  7-aminomethyl-7-carbaguanine + guanosine(34) in tRNA = 7-aminomethyl-7-carbaguanosine(34) in tRNA + guanine [RHEA:24104]
